A KEGG organism pathway
Organism: Clupea harengus (Atlantic herring) (Eukaryotes > Animals > Fishes > other Teleostei)
The steps and any description are KEGG's general ones. This genome's genes are matched to them by orthology.

## Reaction sequence 1 (genes listed for only part of it)
1) L-Histidine => Urocanate. Reaction R01168. No gene is listed for this step.
2) Urocanate => 4-Imidazolone-5-propanoate. 4-Imidazolone-5-propanoate <=> Urocanate + H2O (R02914, EC 4.2.1.49). Catalysed by urocanate hydratase: uroc1 (105904157).
3) 4-Imidazolone-5-propanoate => N-Formimino-L-glutamate. 4-Imidazolone-5-propanoate + H2O <=> N-Formimino-L-glutamate (R02288, EC 3.5.2.7). Catalysed by imidazolonepropionase: amdhd1 (105898419).
4) N-Formimino-L-glutamate => N-Formyl-L-glutamate. Reaction R02286. No gene is listed for this step.
5) N-Formyl-L-glutamate => L-Glutamate. Reaction R00525. No gene is listed for this step.
  Alternative to steps 4-5: N-Formimino-L-glutamate <=> L-Glutamate. 5-Formiminotetrahydrofolate + L-Glutamate <=> Tetrahydrofolate + N-Formimino-L-glutamate (R02287, EC 2.1.2.5). Catalysed by glutamate formiminotransferase / formiminotetrahydrofolate cyclodeaminase: ftcd (105901783).

## Further reactions
  N(pi)-Methyl-L-histidine => beta-Alanyl-N(pi)-methyl-L-histidine. ATP + N(pi)-Methyl-L-histidine + beta-Alanine <=> ADP + Orthophosphate + beta-Alanyl-N(pi)-methyl-L-histidine (R03286, EC 6.3.2.11). Catalysed by carnosine synthase: 105912822, 116224073.
  Imidazole-4-acetaldehyde => Imidazole-4-acetate. Imidazole-4-acetaldehyde + NAD+ + H2O <=> Imidazole-4-acetate + NADH + H+ (R04065, EC 1.2.1.3). Catalysed by aldehyde dehydrogenase (NAD+): aldh16a1 (105891901), aldh3a2b (105896256), 105897198, 105897199, 122130857; aldehyde dehydrogenase family 9 member A1: aldh9a1b (105891333), aldh9a1a.1 (105900887), 105900888; aldehyde dehydrogenase family 7 member A1: aldh7a1 (105889830).
  N-Formyl-L-aspartate => L-Aspartate. N-Formyl-L-aspartate + H2O <=> Formate + L-Aspartate (R00526, EC 3.5.1.15). Catalysed by aspartoacylase: aspa (105895395).
  L-Histidine => Carnosine. ATP + L-Histidine + beta-Alanine <=> ADP + Orthophosphate + Carnosine (R01164, EC 6.3.2.11). Catalysed by carnosine synthase: 105912822, 116224073.
  Carnosine => L-Histidine. Carnosine + H2O <=> beta-Alanine + L-Histidine (R01166, EC 3.4.13.18). Catalysed by cytosolic nonspecific dipeptidase: cndp2 (105892098).
  L-Histidine => Histamine. L-Histidine <=> Histamine + CO2 (R01167, EC 4.1.1.22). Catalysed by histidine decarboxylase: hdc (105889006).
  Histamine => Imidazole-4-acetaldehyde. Histamine + Oxygen + H2O <=> Imidazole-4-acetaldehyde + Ammonia + Hydrogen peroxide (R02150, EC 1.4.3.22). Catalysed by diamine oxidase: aoc1 (105890196).
  Histamine => N-Methylhistamine. S-Adenosyl-L-methionine + Histamine <=> S-Adenosyl-L-homocysteine + N-Methylhistamine (R02155, EC 2.1.1.8). Catalysed by histamine N-methyltransferase: hnmt (105902674).
  N-Methylhistamine => Methylimidazole acetaldehyde. N-Methylhistamine + H2O + Oxygen <=> Methylimidazole acetaldehyde + Ammonia + Hydrogen peroxide (R04674, EC 1.4.3.22, 1.4.3.4). Catalysed by monoamine oxidase: si:ch211-127i16.2 (105907978), maoa (105909001); diamine oxidase: aoc1.
  Methylimidazole acetaldehyde => Methylimidazoleacetic acid. Methylimidazole acetaldehyde + NAD+ + H2O <=> Methylimidazoleacetic acid + NADH + H+ (R04996, EC 1.2.1.5). Catalysed by aldehyde dehydrogenase (NAD(P)+): aldh3b1 (105898664), aldh3b4 (122131191).
  Carnosine => beta-Alanyl-N(pi)-methyl-L-histidine. S-Adenosyl-L-methionine + Carnosine <=> S-Adenosyl-L-homocysteine + beta-Alanyl-N(pi)-methyl-L-histidine (R02144, EC 2.1.1.22). Catalysed by carnosine N-methyltransferase: carnmt1 (105902737).

The pathway described above: Histidine metabolism - Clupea harengus (Atlantic herring)
KEGG pathway char00340
Class: Metabolism > Amino acid metabolism

## Modules complete in this genome
  Histidine degradation, histidine => N-formiminoglutamate => glutamate (M00045)
